Cobalamine/B12 biosynthesis in Fuscovulum blasticum 285

Genome GCF_003071405.1 (Alphaproteobacteria); 21 of 24 orthologous groups present.

- CysG, Uroporphyrinogen-III C-methyltransferase (COG0007; EC 2.1.1.107): B6K69_RS03250 (WP_108642762.1, 257 aa), B6K69_RS04405 (WP_108642919.1, 244 aa)
  uroporphyrinogen III + 2 S-adenosyl-L-methionine = precorrin-2 + 2 S-adenosyl-L-homocysteine + H(+)
- CobF, Precorrin-2 methylase (COG2243; EC 2.1.1.130): B6K69_RS04400 (WP_108642918.1, 251 aa), B6K69_RS04435 (WP_108642925.1, 243 aa)
  precorrin-2 + S-adenosyl-L-methionine = precorrin-3A + S-adenosyl-L-homocysteine + H(+)
- CobJ, Precorrin-3B methylase (COG1010; EC 2.1.1.131): B6K69_RS04430 (WP_108642924.1, 244 aa)
  precorrin-3B + S-adenosyl-L-methionine = precorrin-4 + S-adenosyl-L-homocysteine + 3 H(+)
- CobM, Precorrin-4 methylase (COG2875; EC 2.1.1.133;EC 2.1.1.271): B6K69_RS04410 (WP_108642920.1, 260 aa)
  precorrin-4 + S-adenosyl-L-methionine = precorrin-5 + S-adenosyl-L-homocysteine; Co-precorrin-4 + S-adenosyl-L-methionine = Co-precorrin-5A + S-adenosyl-L-homocysteine + H(+)
- CobK, Precorrin-6x reductase (COG2099; EC 1.3.1.54): B6K69_RS04425 (WP_108642923.1, 248 aa)
  precorrin-6B + NADP(+) = precorrin-6A + NADPH + 2 H(+)
- CobL, Precorrin-6B methylase 1 (COG2241; EC 2.1.1.132): B6K69_RS04420 (WP_108642922.1, 391 aa)
  precorrin-6B + 2 S-adenosyl-L-methionine = precorrin-8X + 2 S-adenosyl-L-homocysteine + CO2 + 3 H(+)
- CobL, Precorrin-6B methylase 2 (COG2242; EC 2.1.1.132): B6K69_RS04420 (WP_108642922.1, 391 aa)
  precorrin-6B + 2 S-adenosyl-L-methionine = precorrin-8X + 2 S-adenosyl-L-homocysteine + CO2 + 3 H(+)
- CobH, Precorrin-8X methylmutase CbiC/CobH (COG2082; EC 5.4.99.61): B6K69_RS04440 (WP_108644769.1, 209 aa)
  precorrin-8X + 3 H(+) = hydrogenobyrinate
- CobB, Cobyrinic acid a,c-diamide synthase (COG1797; EC 6.3.5.9;EC6.3.5.11): B6K69_RS12315 (WP_108643989.1, 440 aa)
  hydrogenobyrinate + 2 L-glutamine + 2 ATP + 2 H2O = hydrogenobyrinate a,c-diamide + 2 L-glutamate + 2 ADP + 2 phosphate + 2 H(+); cob(II)yrinate + 2 L-glutamine + 2 ATP + 2 H2O = cob(II)yrinate a,c diamide + 2 L-glutamate + 2 ADP + 2 phosphate + 2 H(+)
- CobN, Cobalamin biosynthesis protein CobN, Mg-chelatase (COG1429; EC 6.6.1.2): B6K69_RS03495 (WP_108642798.1, 1195 aa), B6K69_RS04445 (WP_108642926.1, 1080 aa)
  hydrogenobyrinate a,c-diamide + Co(2+) + ATP + H2O = cob(II)yrinate a,c diamide + ADP + phosphate + 5 H(+)
- CobT2, Cobalamin biosynthesis cobaltochelatase CobT subunit (COG4547; EC 6.6.1.2): B6K69_RS04950 (WP_108642996.1, 623 aa)
  hydrogenobyrinate a,c-diamide + Co(2+) + ATP + H2O = cob(II)yrinate a,c diamide + ADP + phosphate + 5 H(+)
- BtuR, ATP:corrinoid adenosyltransferase (COG2109; EC 2.5.1.17): B6K69_RS04460 (WP_108644770.1, 202 aa)
  (1) 2 cob(II)alamin + reduced [electron-transfer flavoprotein] + 2 ATP = 2 adenosylcob(III)alamin + 2 triphosphate + oxidized [electron-transfer flavoprotein] + 3 H(+). (2) 2 cob(II)yrinate a,c diamide + reduced [electron-transfer flavoprotein] + 2 ATP = 2 adenosylcob(III)yrinate a,c-diamide + 2 triphosphate + oxidized [electron-transfer flavoprotein] + 3 H(+)
- PduO, Cob(II)alamin adenosyltransferase (COG2096; EC 2.5.1.17): B6K69_RS12825 (WP_108644062.1, 190 aa)
  (1) 2 cob(II)alamin + reduced [electron-transfer flavoprotein] + 2 ATP = 2 adenosylcob(III)alamin + 2 triphosphate + oxidized [electron-transfer flavoprotein] + 3 H(+). (2) 2 cob(II)yrinate a,c diamide + reduced [electron-transfer flavoprotein] + 2 ATP = 2 adenosylcob(III)yrinate a,c-diamide + 2 triphosphate + oxidized [electron-transfer flavoprotein] + 3 H(+)
- CobQ, Cobyric acid synthase (COG1492; EC 6.3.5.10): B6K69_RS04465 (WP_108642929.1, 481 aa), B6K69_RS12305 (WP_108643987.1, 484 aa), B6K69_RS12310 (WP_108643988.1, 524 aa)
  adenosylcob(III)yrinate a,c-diamide + 4 L-glutamine + 4 ATP + 4 H2O = adenosylcob(III)yrate + 4 L-glutamate + 4 ADP + 4 phosphate + 4 H(+)
- CbiB, Cobalamin biosynthesis protein CobD/CbiB (COG1270; EC 6.3.1.10): B6K69_RS12580 (WP_108644032.1, 299 aa)
  (1) (R)-1-aminopropan-2-yl phosphate + adenosylcob(III)yrate + ATP = adenosylcob(III)inamide phosphate + ADP + phosphate + H(+). (2) (R)-1-aminopropan-2-ol + adenosylcob(III)yrate + ATP = adenosylcob(III)inamide + ADP + phosphate + H(+)
- CobU, Adenosyl cobinamide kinase/adenosyl cobinamide phosphate guanylyltransferase (COG2087; EC 2.7.7.62;EC 2.7.1.156): B6K69_RS06665 (WP_108643225.1, 183 aa)
  adenosylcob(III)inamide phosphate + GTP + H(+) = adenosylcob(III)inamide-GDP + diphosphate; (1) adenosylcob(III)inamide + GTP = adenosylcob(III)inamide phosphate + GDP + H(+). (2) adenosylcob(III)inamide + ATP = adenosylcob(III)inamide phosphate + ADP + H(+)
- CobS, Cobalamin synthase CobS (adenosylcobinamide-GDP ribazoletransferase) (COG0368; EC 2.7.8.26): B6K69_RS16700 (WP_108644600.1, 247 aa)
  (1) alpha-ribazole + adenosylcob(III)inamide-GDP = adenosylcob(III)alamin + GMP + H(+). (2) alpha-ribazole 5'-phosphate + adenosylcob(III)inamide-GDP = adenosylcob(III)alamin 5'-phosphate + GMP + H(+)
- SirB, Sirohydrochlorin ferrochelatase (COG2138; EC 4.99.1.3): B6K69_RS13335 (WP_108644123.1, 231 aa)
  (1) Co-sirohydrochlorin + 2 H(+) = sirohydrochlorin + Co(2+). (2) Co-precorrin-2 + 3 H(+) = precorrin-2 + Co(2+)
- CbiG, Cobalt-precorrin 5A hydrolase (COG2073; EC 3.7.1.12): B6K69_RS04415 (WP_108642921.1, 119 aa)
  Co-precorrin-5A + H2O = Co-precorrin-5B + acetaldehyde + H(+)
- CobT, NaMN:DMB phosphoribosyltransferase (COG2038; EC 2.4.2.21): B6K69_RS16705 (WP_108644601.1, 335 aa)
  5,6-dimethylbenzimidazole + nicotinate beta-D-ribonucleotide = alpha-ribazole 5'-phosphate + nicotinate + H(+)
- CbiZ, Adenosylcobinamide hydrolase (COG1865; EC 3.5.1.90): B6K69_RS05170 (WP_108643030.1, 217 aa)
  adenosylcob(III)inamide + H2O = (R)-1-aminopropan-2-ol + adenosylcob(III)yrate
Not found in this genome: CobY (COG2266), CbiK (COG4822), CbiD (COG1903)
